Pathway: Tyrosine metabolism - Vulcanisaeta moutnovskia
KEGG pathway vmo00350
Organism: Vulcanisaeta moutnovskia (Prokaryotes > Archaea > Thermoproteota > Vulcanisaeta)
The steps and any description are KEGG's general ones. This genome's genes are matched to them by orthology.
Class: Metabolism > Amino acid metabolism

[Reactions]
- L-Tyrosine <=> 3-(4-Hydroxyphenyl)pyruvate. L-Tyrosine + 2-Oxoglutarate <=> 3-(4-Hydroxyphenyl)pyruvate + L-Glutamate (R00734, EC 2.6.1.1). Catalysed by aspartate aminotransferase: VMUT_0004, VMUT_0778, VMUT_1541.
- 3,4-Dihydroxyphenylethyleneglycol <=> 3,4-Dihydroxymandelaldehyde. 3,4-Dihydroxyphenylethyleneglycol + NAD+ <=> 3,4-Dihydroxymandelaldehyde + NADH + H+ (R04880, EC 1.1.1.1). Catalysed by alcohol dehydrogenase, propanol-preferring: VMUT_1371.
